EMBL GEMs Planomicrobium glaciei CGMCC 1 6846, a genome-scale metabolic model of Planomicrobium glaciei CGMCC 1 6846: subsystems with one or two reactions
The model file names no subsystems; reactions are grouped by the subsystem or pathway that their identifiers have in BiGG, VMH, KEGG or MetaCyc, so a group may be only a fragment of its pathway.

Glycolysis
- ATP + 2 H+ + 2-Dehydro-D-gluconate -> ADP + 6-Phospho-2-dehydro-D-gluconate in the cytosol. Dehydrogluconokinase (EC 2.7.1.13), encoded by WP_074510077.1.
- NADPH + 6-Phospho-2-dehydro-D-gluconate <-> 6-Phospho-D-gluconate + 2 H+ + NADP+ in the cytosol. Phosphogluconate 2 dehydrogenase (EC 1.1.1.43), encoded by WP_074508640.1.

Ubiquinone and other terpenoid-quinone biosynthesis
- 2-Oxoglutarate + H+ + Isochorismate -> 2-Succinyl-6-hydroxy-2,4-cyclohexadiene-1-carboxylate + CO2 + Pyruvate in the cytosol. 2 succinyl 6 hydroxy 2 4 cyclohexadiene 1 carboxylate synthase (EC 2.2.1.9, 2.5.1.64, 4.1.1.71), encoded by WP_074510551.1.

PHAs Metabolism
- (R)-3-Hydroxyhexanoyl-[acyl-carrier protein] + CoA <-> Acyl carrier protein + (R)-Hydroxyhexanoyl-CoA in the cytosol. 3 Hydroxyacyl ACPCoA Transacylase, no gene assigned.
- 3-Oxohexanoyl-CoA + H+ + NADPH <-> NADP+ + (R)-Hydroxyhexanoyl-CoA in the cytosol. 3R  3 Hydroxyacyl CoANADP oxidoreductase (EC 1.1.1.36), no gene assigned.

Aromatic Acid Breakdown
- H+ [periplasm] + 3 Hydroxyphenylacetic acid [periplasm] -> H+ [cytosol] + 3 Hydroxyphenylacetic acid [cytosol]. HPA permease, encoded by WP_053166204.1 or WP_074510173.1.
- H+ + NADH + O2 + 3 Hydroxyphenylacetic acid -> H2O + NAD+ + 3-4-Dihydroxyphenylacetate in the cytosol. HPA monooxygenase (EC 1.14.14.9), encoded by WP_074508848.1 and WP_074509699.1.

Benzoate degradation
- CoA + 3-Oxoadipyl-CoA -> Acetyl-CoA + Succinyl-CoA in the cytosol. 3-oxoadipyl-CoA thiolase (EC 2.3.1.174), encoded by WP_053165732.1 or WP_074509164.1.

Urea cycle and metabolism of amino groups
- 4-Aminobutanal + H2O + NADP+ -> 4-Aminobutanoate + 2 H+ + NADPH in the cytosol. 4-Aminobutyraldehyde:NAD+ oxidoreductase (EC 1.2.1.3), encoded by WP_074508765.1.

Carbohydrate Metabolism
- (S)-2-Acetolactate + H+ -> CO2 + R Acetoin in the cytosol. Acetolactate decarboxylase (EC 4.1.1.5), no gene assigned.

Vitamins & Cofactor Biosynthesis
- Acyl carrier protein + H2O -> Apoprotein + H+ + Pantetheine 4'-phosphate in the cytosol. [acyl-carrier-protein] phosphodiesterase (EC 3.1.4.14), encoded by WP_053166026.1 or WP_083335347.1.

Vitamins and Cofactor Biosynthesis
- CoA + H2O -> 2 H+ + Pantetheine 4'-phosphate + Adenosine 3',5'-bisphosphate in the cytosol. Acyl Carrier Protein Synthase (EC 3.6.1.-), encoded by WP_074509030.1.
- D-4'-Phosphopantothenate + CTP + L-Cysteine -> N-((R)-4-Phosphopantothenoyl)-L-cysteine + CDP + H+ + Phosphate in the cytosol. Phosphopantothenate-cysteine ligase (EC 6.3.2.5), encoded by WP_036806794.1.

Propanoate metabolism
- ATP + CoA + Propionate (n-C3:0) -> AMP + Propanoyl-CoA + Diphosphate in the cytosol. Acetyl-CoA synthase (propionate) (EC 6.2.1.17), encoded by WP_074510595.1.
- ATP + Bicarbonate + Propanoyl-CoA -> ADP + H+ + (S)-Methylmalonyl-CoA + Phosphate in the cytosol. Propionyl-CoA carboxylase (EC 6.4.1.3), encoded by WP_036809207.1 or WP_074510215.1 or (WP_036809207.1 and WP_074510216.1).

Nucleotides
- DAMP + DATP <-> 2 DADP in the cytosol. Adenylate kinase (d form), encoded by WP_036803944.1.

Purine metabolism (De novo)
- 5-amino-1-(5-phospho-D-ribosyl)imidazole + ATP + CO2 + H2O -> 5-amino-1-(5-phospho-D-ribosyl)imidazole-4-carboxylate + ADP + 2 H+ + Phosphate in the cytosol. Phosphoribosylaminoimidazole carboxylase  ATP dependent, encoded by WP_053166962.1 and WP_074511631.1.

Stickland Reaction
- 2-Oxoglutarate + D-Alanine <-> D-Glutamate + Pyruvate in the cytosol. D-alanine transaminase (EC 2.6.1.21), encoded by WP_036802207.1.

Redox Metabolism
- Formaldehyde + H2O + NAD+ -> Formate + 2 H+ + NADH in the cytosol. Aldehyde dehydrogenase  formaldehyde  NAD (EC 1.2.1.46), encoded by WP_036802080.1 or WP_036802622.1 or WP_074510884.1.
- Formyl-CoA + H2O -> CoA + Formate + H+ in the cytosol. Formyl coa hydrolase (EC 3.1.2.10), no gene assigned.

Phenylalanine, tyrosine and tryptophan biosynthesis
- Chorismate + Ammonium -> Anthranilate + H+ + H2O + Pyruvate in the cytosol. Anthranilate synthase 2 (EC 4.1.3.27), encoded by WP_074509130.1 and WP_074509131.1.

ATP-driven transport
- ATP [cytosol] + H2O [cytosol] + L-Arginine [extracellular space] -> ADP [cytosol] + L-Arginine [cytosol] + H+ [cytosol] + Phosphate [cytosol]. L-arginine transport via ABC system (EC 3.6.3.21), encoded by WP_036810572.1 and WP_074511051.1 and WP_074511052.1.
- ATP [cytosol] + H2O [cytosol] + Raffinose [extracellular space] -> ADP [cytosol] + H+ [cytosol] + Phosphate [cytosol] + Raffinose [cytosol]. Raffinose transport via ABC system (import), no gene assigned.

Aromatic Compound degradation
- NAD+ + Benzyl alcohol <-> H+ + NADH + Benzaldehyde in the cytosol. Benzyl alcohol dehydrogenase (EC 1.1.1.90), encoded by WP_074511329.1.
- H2O + NAD+ + Benzaldehyde -> 2 H+ + NADH + Benzoate in the cytosol. Benzaldehyde dehydrogenase (EC 1.2.1.29), encoded by WP_074509828.1.

Alternate Carbon and Nitrogen source, Amines and Polyamines Metabolism
- H2O + Choline sulfate -> Choline + H+ + Sulfate in the cytosol. CHOLINE-SULFATASE-RXN (EC 3.1.6.6), encoded by WP_074508740.1.

Other Amino Acid Metabolism
- D-Alanine + H2O + O2 -> Hydrogen peroxide + Ammonium + Pyruvate in the cytosol. D amino acid oxidase (EC 1.4.3.3), encoded by WP_074509331.1.

Secondary transporters
- 2-Dehydro-3-deoxy-D-gluconate [extracellular space] + H+ [extracellular space] <-> 2-Dehydro-3-deoxy-D-gluconate [cytosol] + H+ [cytosol]. 2-dehydro-3-deoxy-D-gluconate transport via proton symport, reversible, encoded by WP_074511027.1.
- H+ [extracellular space] + D-Sorbitol [extracellular space] -> H+ [cytosol] + D-Sorbitol [cytosol]. D sorbitol transport in via proton symport, no gene assigned.

Folate biosynthesis
- Dihydroneopterin -> Glycolaldehyde + 2 Amino 4 hydroxy 6 hydroxymethyl 7 8 dihydropteridine in the cytosol. Dihydroneopterin aldolase, encoded by WP_036802165.1.

Riboflavin metabolism
- GTP + 3 H2O -> Formate + 2 H+ + Diphosphate + 2 5 Diamino 6 hydroxy 4 5 phosphoribosylamino pyrimidine in the cytosol. GTP cyclohydrolase II, encoded by WP_074508743.1 or WP_074509139.1.
- H+ + H2O + 2 5 Diamino 6 hydroxy 4 5 phosphoribosylamino pyrimidine -> 5-Amino-6-(5'-phosphoribosylamino)uracil + Ammonium in the cytosol. Diaminohydroxyphosphoribosylaminopyrimidine deaminase, encoded by WP_074509138.1.

Fructose and mannose metabolism
- D-Fructose 1-phosphate <-> Dihydroxyacetone phosphate + D-Glyceraldehyde in the cytosol. D Fructose 1 phosphate D glyceraldehyde 3 phosphate lyase (EC 4.1.2.13), encoded by WP_036809745.1.
- NAD+ + D-Sorbitol -> D-Fructose + H+ + NADH in the cytosol. D sorbitol dehydrogenase  D fructose producing (EC 1.1.1.15), encoded by WP_074509221.1 or WP_074509915.1 or WP_074510780.1.

Methane metabolism
- Formate + NAD+ -> CO2 + NADH in the cytosol. Formate dehydrogenase (EC 1.2.1.2), encoded by WP_074508920.1 and WP_074508921.1.

Energy Metabolism
- 2 Fe3+ [extracellular space] + Ubiquinol [cytosol] -> 2 Fe2+ [extracellular space] + 2 H+ [extracellular space] + Ubiquinone [cytosol]. Quinon:iron(III) oxidoreductase, no gene assigned.
- FADH2 + 2 NAD+ + Ferredoxin (reduced form 4:2) <-> FAD + 2 NADH + Ferredoxin (oxidized form 4:2) in the cytosol. NAD:FAD oxidoreductase, no gene assigned.

Glycine, serine and threonine metabolism
- Glycine + H+ + Lipoylprotein -> CO2 + S Aminomethyldihydrolipoylprotein in the cytosol. Glycine-cleavage complex (EC 1.4.4.2), encoded by WP_036809322.1 and WP_074511002.1.

One carbon pool by folate
- 5,6,7,8-Tetrahydrofolate + S Aminomethyldihydrolipoylprotein -> 5,10-Methylenetetrahydrofolate + Ammonium + Dihydrolipolprotein in the cytosol. Glycine cleavage complex (EC 2.1.2.10), encoded by WP_074511014.1 or (WP_036808246.1 and WP_074511014.1).

Calvin cycle/Pentose phosphate pathway
- (R)-S-Lactoylglutathione <-> Reduced glutathione + Methylglyoxal in the cytosol. Glyoxalase I; Ni-dependent (EC 4.4.1.5), no gene assigned.

Glutathione metabolism
- 2 Reduced glutathione + Hydrogen peroxide -> Oxidized glutathione + 2 H2O in the cytosol. Glutathione peridoxase (EC 1.11.1.9), encoded by WP_036811249.1.

Putative Transporters
- 3-hydroxycinnamic acid [extracellular space] + H+ [extracellular space] <-> 3-hydroxycinnamic acid [cytosol] + H+ [cytosol]. 3-hydroxycinnamic acid transport via proton symport, reversible, encoded by WP_074509297.1.
- 3-(3-hydroxy-phenyl)propionate [extracellular space] + H+ [extracellular space] <-> 3-(3-hydroxy-phenyl)propionate [cytosol] + H+ [cytosol]. 3-(3-hydroxyphenyl)propionate transport via proton symport, reversible, encoded by WP_074509297.1.

Terpenoid backbone biosynthesis
- Hydroxymethylglutaryl CoA -> Acetoacetate + Acetyl-CoA in the cytosol. Hydroxymethylglutaryl-CoA lyase (EC 4.1.3.4), encoded by WP_074509468.1.

Fatty acid elongation
- Acetyl-CoA + 20 H+ + 7 Malonyl-CoA + 14 NADPH -> 7 CO2 + 8 CoA + 6 H2O + Hexadecanoate (n-C16:0) + 14 NADP+ in the cytosol. B-ketoacyl synthetase (palmitate, n-C16:0) (EC 2.3.1.85), encoded by WP_036804309.1 and WP_036809821.1 and WP_074509541.1 and WP_074509542.1 and WP_074510350.1 and WP_074511581.1.

Channel-type facilitator
- Potassium [cytosol] + H+ [extracellular space] -> H+ [cytosol] + Potassium [extracellular space]. Potassium transport out via proton antiport, encoded by WP_036805303.1 or WP_036805308.1 or WP_036808360.1 or WP_074508794.1 or WP_074510180.1 or WP_074510181.1.
- Nitrite [cytosol] -> Nitrite [extracellular space]. Nitrite transport, extracellular, no gene assigned.

Starch and sucrose metabolism
- H2O + Maltose -> 2 D-Glucose in the cytosol. Alpha glucosidase (EC 3.2.1.20), encoded by WP_074510035.1.
- Maltose + Phosphate -> D-Glucose + Beta D Glucose 1 phosphate in the cytosol. Maltose phosphorylase (EC 2.4.1.8), encoded by WP_074509833.1.

Photosynthesis
- H+ + NADPH + 0.5 O2 -> H2O + NADP+ in the cytosol. Mehler reaction (EC 1.6.3.2), encoded by WP_036802611.1 or WP_074508895.1.

Nicotinate and nicotinamide metabolism
- H+ + Nicotinate + 5-Phospho-alpha-D-ribose 1-diphosphate -> Nicotinate D-ribonucleotide + Diphosphate in the cytosol. NAPRTase (EC 2.4.2.11), encoded by WP_074509885.1.

Biomass and maintenance functions
- ATP + H2O -> ADP + H+ + Phosphate in the cytosol. Nucleoside-triphosphatase (ATP) (EC 3.6.4.9), encoded by WP_036809498.1 or WP_053166432.1 or WP_074511541.1.
- ATP + H2O -> ADP + H+ + Phosphate in the cytosol. ATP maintenance requirement (EC 3.6.1.15, 3.6.1.3, 3.6.1.5), spontaneous (no gene).

Nitrite metabolism
- Nitrate + Reduced thioredoxin -> H2O + Nitrite + Oxidized thioredoxin in the cytosol. NTRARz, encoded by WP_036810967.1.

Photorespiration/Glyoxylate Degredation
- H+ + Oxalate -> CO2 + Formate in the cytosol. Oxalate decarboxylase (EC 4.1.1.2), no gene assigned.

Gluconeogenesis
- H+ + Pyruvate + Lipoamide -> CO2 + S-Acetyldihydrolipoamide in the cytosol. Pyruvate dehydrogenase (lipoamide) (EC 1.2.4.1), encoded by WP_074509838.1.
- CoA + S-Acetyldihydrolipoamide <-> Acetyl-CoA + Dihydrolipoamide in the cytosol. Pyruvate dehydrogenase (dihydrolipoamide) reversible (EC 2.3.1.12), no gene assigned.

NAD Metabolism
- Phosphate + N Ribosylnicotinamide C11H15N2O5 <-> H+ + Nicotinamide + Alpha-D-Ribose 1-phosphate in the cytosol. Purine nucleoside phosphorylase (EC 2.4.2.1), encoded by WP_036803202.1.

Respiration
- ATP + Diphosphate -> ADP + Inorganic triphosphate in the cytosol. Polyphosphate kinase, encoded by WP_036803746.1 or WP_053167579.1.
- ATP + Phosphate -> ADP + Diphosphate in the cytosol. Polyphosphate kinase, encoded by WP_036803746.1.

Vitamin B6 metabolism
- O2 + Pyridoxine -> Hydrogen peroxide + Pyridoxal in the cytosol. Pyridoxine oxidase (EC 1.4.3.5), no gene assigned.

Raffinose Metabolism
- H2O + Raffinose -> D-Fructose + Melibiose in the cytosol. Raffinose hydrolyzing enzyme (EC 3.2.1.26), encoded by WP_053167053.1 or WP_074510915.1.

Pentose and glucuronate interconversions
- ATP + D-Ribulose -> ADP + H+ + D-Ribulose 5-phosphate in the cytosol. RBK Dr (EC 2.7.1.16, 2.7.1.47), no gene assigned.

Glycogen and sucrose metabolism
- D-Fructose 6-phosphate + UDPglucose -> H+ + Sucrose 6-phosphate + UDP in the cytosol. Sucrose phosphate synthase (EC 2.4.1.14), no gene assigned.
- H2O + Sucrose 6-phosphate -> Phosphate + Sucrose in the cytosol. Sucrose-phosphate phosphatase (EC 3.1.3.24), encoded by WP_074509364.1.

Alanine, aspartate and glutamate metabolism
- Pyruvate + L-Serine <-> L-Alanine + Hydroxypyruvate in the cytosol. Serine-pyruvate aminotransferase (EC 2.6.1.51), encoded by WP_074508704.1.

Oxidoreduction of electron transfer metabolites
- H+ + NADPH + Succinyl-CoA <-> CoA + NADP+ + Succinic semialdehyde in the cytosol. Succinyl-coA reductase (NADPH) (EC 1.2.1.76), encoded by WP_074509828.1.

SUCC transport
- ATP [cytosol] + H2O [cytosol] + Succinate [extracellular space] -> ADP [cytosol] + H+ [cytosol] + Phosphate [cytosol] + Succinate [cytosol]. Succinate transport via ABC system, encoded by WP_074510814.1.

Cofactor and Prosthetic Group Metabolism
- Hydrogen peroxide + Reduced thioredoxin -> 2 H2O + Oxidized thioredoxin in the cytosol. Hydrogen peroxide reductase (thioredoxin) (EC 1.11.1.16), encoded by (WP_036806063.1 and WP_053166922.1) or (WP_036810967.1 and WP_053167159.1).

Glycine, serine, alanine, and threonine metabolism
- L-Allo-threonine -> Acetaldehyde + Glycine in the cytosol. L-allo-Threonine Aldolase (EC 4.1.2.5), encoded by WP_074509176.1.
- L-Threonine -> Acetaldehyde + Glycine in the cytosol. Threonine aldolase (EC 4.1.2.5), encoded by WP_074509176.1.

Thiamine metabolism
- H2O + Thiamin -> 4-Amino-5-hydroxymethyl-2-methylpyrimidine + 4-Methyl-5-(2-hydroxyethyl)-thiazole + H+ in the cytosol. Thiaminase (EC 3.5.99.2), encoded by WP_074509091.1.

Tryptophan metabolism
- 2-Oxoglutarate + L-Tryptophan <-> L-Glutamate + Indolepyruvate in the cytosol. Tryptophan transaminase (EC 2.6.1.27), encoded by WP_036805523.1 or WP_074509775.1.

Aminosugar metabolism
- H2O + UDP-N-acetyl-D-glucosamine -> N-Acetyl-D-mannosamine + H+ + UDP in the cytosol. UDP-N-acetyl-D-glucosamine 2-epimerase (Hydrolysis) (EC 5.1.3.7), encoded by WP_074510456.1 or WP_074510514.1.

Xylan Metabolism
- H2O + Xylan (12 backbone units, 3 glcur side chain) -> Xylan (4 backbone units, 1 glcur side chain) + Xylan (8 backbone units, 2 glcur side chain) in the extracellular space. Xylanase (endo-acting) (extracellular), encoded by WP_074510019.1.
- H2O + Xylan (8 backbone units, 2 glcur side chain) -> 2 Xylan (4 backbone units, 1 glcur side chain) in the extracellular space. Xylanase (endo-acting) (extracellular), encoded by WP_074510019.1.